# Francisella tularensis H0001

Carbohydrate-active enzymes of this genome, by CAZy family (locus or protein name [GenBank protein]).
Taxonomy ID: 263
Lineage: cellular organisms; Bacteria; Pseudomonadati; Pseudomonadota; Gammaproteobacteria; Thiotrichales; Francisellaceae; Francisella
Glycoside Hydrolases (GH) in 19 proteins; GlycosylTransferases (GT) in 18 proteins; Carbohydrate Esterases (CE) in 2 proteins; Carbohydrate-Binding Modules (CBM) in 4 proteins

GH3 (1): KN817_02745 [QXJ14857.1]
GH18 (2): KN817_05970 (fragment) [QXJ13886.1]; KN817_06770 [QXJ14005.1]
GH20 (2): KN817_04020 (fragment) [QXJ15044.1]; KN817_04030 (fragment) [QXJ15045.1]
GH23 (1): KN817_00305 [QXJ14485.1]
GH32 (1): KN817_07060 [QXJ14050.1]
GH33 (1): KN817_00300 [QXJ14484.1]
GH37 (1): KN817_01500 [QXJ14677.1]
GH73 (2): KN817_04835 [QXJ13711.1]; KN817_03045 [QXJ14891.1]
GH77 (1): KN817_00420 (MalQ) [QXJ14506.1]
GH102 (1): KN817_01655 [QXJ14699.1]
GHnc (2): KN817_03185 [QXJ14916.1]; KN817_03460 [QXJ14953.1]
GT2 (6): KN817_05875 [QXJ13871.1]; KN817_01010 [QXJ14602.1]; KN817_01785 [QXJ14718.1]; KN817_01790 [QXJ14719.1]; KN817_06280 [QXJ13927.1]; KN817_01120 [QXJ14616.1]
GT4 (6): KN817_04780 [QXJ15160.1]; KN817_07335 (fragment) [QXJ14091.1]; KN817_01760 [QXJ14713.1]; KN817_00985 [QXJ14597.1]; KN817_00965 [QXJ14593.1]; KN817_01795 [QXJ14720.1]
GT5 (1): KN817_00410 (GlgA) [QXJ14504.1]
GT8 (1): KN817_04790 (fragment) [QXJ15162.1]
GT19 (1): KN817_00700 (LpxB) [QXJ14553.1]
GT28 (1): KN817_01880 (MurG) [QXJ14731.1]
GT30 (1): KN817_00740 (WaaA) [QXJ14559.1]
GT35 (1): KN817_00415 [QXJ14505.1]
CE9 (1): KN817_04420 (NagA) [QXJ15107.1]
CE11 (1): KN817_07700 (LpxC) [QXJ14146.1]
CBM5+CBM5+GH18 (1): KN817_05965 (fragment) [QXJ13885.1]
CBM48+GH13 (2): KN817_00395 (GlgB) [QXJ14501.1]; KN817_00390 (PulA) [QXJ14500.1]
CBM73+GH18 (1): KN817_06940 [QXJ14033.1]